A KEGG organism pathway
Organism: Nitrospira moscoviensis (Prokaryotes > Bacteria > Nitrospirota > Nitrospira)
Genes are placed on KEGG's reference pathway by orthology. The organism may not use every step.

Reaction sequence 1:
Step 1: L-Aspartate => Iminoaspartate. L-Aspartate + Oxygen <=> Iminoaspartate + Hydrogen peroxide (R00481, EC 1.4.3.16). Catalysed by L-aspartate oxidase: nadB (NITMOv2_4186).
Step 2: Iminoaspartate => Quinolinate. Quinolinate + 2 H2O + Orthophosphate <=> Iminoaspartate + Glycerone phosphate (R04292, EC 2.5.1.72). Catalysed by quinolinate synthase: nadA (NITMOv2_0950).
Step 3: Quinolinate => Nicotinate D-ribonucleotide. Nicotinate D-ribonucleotide + Diphosphate + CO2 <=> Quinolinate + 5-Phospho-alpha-D-ribose 1-diphosphate (R03348, EC 2.4.2.19). Catalysed by nicotinate-nucleotide pyrophosphorylase (carboxylating): nadC (NITMOv2_2472).
Step 4: Nicotinate D-ribonucleotide <=> Deamino-NAD+. ATP + Nicotinate D-ribonucleotide <=> Diphosphate + Deamino-NAD+ (R03005, EC 2.7.7.18). Catalysed by nicotinate-nucleotide adenylyltransferase: nadD (NITMOv2_0973).
Step 5: Deamino-NAD+ => NAD+. ATP + Deamino-NAD+ + L-Glutamine + H2O <=> AMP + Diphosphate + NAD+ + L-Glutamate (R00257, EC 6.3.5.1). Catalysed by NAD+ synthase (glutamine-hydrolysing): nadE (NITMOv2_1265).

Further reactions:
- Nicotinate D-ribonucleotide <=> Nicotinate. Nicotinate D-ribonucleotide + Diphosphate + ADP + Orthophosphate <=> Nicotinate + 5-Phospho-alpha-D-ribose 1-diphosphate + ATP + H2O + H+ (R01724, EC 6.3.4.21). Catalysed by nicotinate phosphoribosyltransferase: pncB (NITMOv2_3835).
- Nicotinate D-ribonucleotide => Nicotinate D-ribonucleoside. Nicotinate D-ribonucleotide + H2O <=> Nicotinate D-ribonucleoside + Orthophosphate (R03346, EC 3.1.3.5). Catalysed by 5'/3'-nucleotidase: surE (NITMOv2_4461).
- Deamino-NAD+ => Nicotinate D-ribonucleotide. Deamino-NAD+ + H2O <=> AMP + Nicotinate D-ribonucleotide (R03004, EC 3.6.1.9). Catalysed by nucleoside triphosphate diphosphatase: mazG (NITMOv2_1110).
- Nicotinamide => Nicotinate. Nicotinamide + H2O <=> Nicotinate + Ammonia (R01268, EC 3.5.1.19). Catalysed by nicotinamidase/pyrazinamidase: pncA (NITMOv2_3834).
- NAD+ => Nicotinamide D-ribonucleotide. NAD+ + H2O <=> AMP + Nicotinamide D-ribonucleotide (R00103, EC 3.6.1.9). Catalysed by nucleoside triphosphate diphosphatase: mazG.
- Nicotinamide D-ribonucleotide <=> NAD+. ATP + Nicotinamide D-ribonucleotide <=> Diphosphate + NAD+ (R00137, EC 2.7.7.18). Catalysed by nicotinate-nucleotide adenylyltransferase: nadD.
- NAD+ => NADP+. ATP + NAD+ <=> ADP + NADP+ (R00104, EC 2.7.1.23). Catalysed by NAD+ kinase: ppnK (NITMOv2_2086).
- NAD+ <=> NADP+. NADPH + NAD+ <=> NADP+ + NADH (R00112, EC 1.6.1.1). Catalysed by NAD(P) transhydrogenase: sthA (NITMOv2_1092), sthA (NITMOv2_2986), sthA (NITMOv2_3240).
- NAD+ => Nicotinamide. NAD+ + Histone N6-acetyl-L-lysine + H2O <=> Nicotinamide + Histone-L-lysine + O-Acetyl-ADP-ribose + H+ (R10633, EC 2.3.1.286). Catalysed by NAD-dependent protein deacetylase/lipoamidase: cobB (NITMOv2_2467).
- NAD+ => Nicotinamide. NAD+ + Protein N6-acetyl-L-lysine + H2O <=> Nicotinamide + Protein lysine + O-Acetyl-ADP-ribose + H+ (R10634, EC 2.3.1.286). Catalysed by NAD-dependent protein deacetylase/lipoamidase: cobB.
- Nicotinamide D-ribonucleotide => Nicotinamide-beta-riboside. Nicotinamide D-ribonucleotide + H2O <=> Nicotinamide-beta-riboside + Orthophosphate (R02323, EC 3.1.3.5). Catalysed by 5'/3'-nucleotidase: surE.

The pathway described above: Nicotinate and nicotinamide metabolism - Nitrospira moscoviensis
KEGG pathway nmv00760
Class: Metabolism > Metabolism of cofactors and vitamins

Modules complete in this genome:
- NAD biosynthesis, aspartate => quinolinate => NAD (M00115)
